Organism: Bradyrhizobium jicamae. Proteins placed by automatic annotation (unreviewed entries).

Sub-pathway: dinitrogen from nitrate
Step 2 of 4: nitrite reductase (NO-forming) (EC 1.7.2.1). Genes: CQ12_07000 (A0A0R3L4E9)
  nitric oxide + Fe(III)-[cytochrome c] + H2O = Fe(II)-[cytochrome c] + nitrite + 2 H(+) [RHEA:15233]

Pathway: nitrate reduction (denitrification) (nitrogen metabolism) in Bradyrhizobium jicamae.
